Galactose metabolism in Streptomyces atratus

Class: Carbohydrate metabolism. Proteins placed by automatic annotation (unreviewed entries).

Member: galactokinase (EC 2.7.1.6). Genes: galK (SAMN02787144_1016125, A0A1K2E058)
  alpha-D-galactose + ATP = alpha-D-galactose 1-phosphate + ADP + H(+) [RHEA:13553]
Member: UDP-glucose--hexose-1-phosphate uridylyltransferase (EC 2.7.7.12). Genes: SAMN02787144_1016123 (A0A1K2E158)
  alpha-D-galactose 1-phosphate + UDP-alpha-D-glucose = alpha-D-glucose 1-phosphate + UDP-alpha-D-galactose [RHEA:13989]
Member: UDP-glucose 4-epimerase (EC 5.1.3.2). Genes: SAMN02787144_1008153 (A0A1K2BBY5), SAMN02787144_1016124 (A0A1K2E2M1), SAMN02787144_102098 (A0A1K2EMT4)
  UDP-alpha-D-glucose = UDP-alpha-D-galactose [RHEA:22168]
